Pathway: Nucleocytoplasmic transport - Rhinopithecus bieti (black snub-nosed monkey)
KEGG pathway rbb03013
Organism: Rhinopithecus bieti (black snub-nosed monkey) (Eukaryotes > Animals > Mammals > Primates)
The steps and any description are KEGG's general ones. This genome's genes are matched to them by orthology.
Class: Genetic Information Processing > Translation

Genes:
* EEF1A1 (108529199): elongation factor 1-alpha 1 [K03231]
* EEF1A2 (108535300): elongation factor 1-alpha 2 [K03231]
* 108538073: elongation factor 1-alpha 1 [K03231]
* 108541857: putative elongation factor 1-alpha-like 3 [K03231]
* SENP2 (108525408): sentrin-specific protease 2 [K03345; EC 3.4.22.68]
* NMD3 (108513299): 60S ribosomal export protein NMD3 [K07562]
* RAN (108526883): GTP-binding nuclear protein Ran [K07936]
* TPR (108512698): LOW QUALITY PROTEIN: nucleoprotein TPR [K09291]
* UBE2I (108519448): SUMO-conjugating enzyme UBC9 [K10577]
* 108526127: small ubiquitin-related modifier 2 [K12160]
* 108530986: small ubiquitin-related modifier 1 [K12160]
* SUMO4 (108536674): small ubiquitin-related modifier 4 [K12160]
* SUMO2 (108537442): small ubiquitin-related modifier 2 [K12160]
* SUMO3 (108539833): small ubiquitin-related modifier 3 [K12160]
* 108536784: LOW QUALITY PROTEIN: E3 SUMO-protein ligase RanBP2-like [K12172; EC 2.3.2.-]
* DDX39B (108520224): spliceosome RNA helicase DDX39B [K12812; EC 5.6.2.7]
* ACIN1 (108523549): apoptotic chromatin condensation inducer in the nucleus [K12875]
* RBM8A (108531424): RNA-binding protein 8A [K12876]
* MAGOH (108531226): protein mago nashi [K12877]
* 108533747: protein mago nashi [K12877]
* MAGOHB (108542151): protein mago nashi [K12877]
* THOC1 (108530563): THO complex subunit 1 [K12878]
* THOC2 (108524233): THO complex subunit 2 [K12879]
* THOC3 (108523470): THO complex subunit 3 [K12880]
* ALYREF (108534261): THO complex subunit 4 [K12881]
* NCBP1 (108539106): nuclear cap-binding protein subunit 1 isoform X1 [K12882]
* EIF4A3 (108534152): eukaryotic initiation factor 4A-III [K13025; EC 5.6.2.7]
* PNN (108544421): pinin [K13114]
* SNUPN (108517006): snurportin-1 [K13151]
* SRRM1 (108538442): serine/arginine repetitive matrix protein 1 [K13171]
* THOC5 (108517571): THO complex subunit 5 [K13174]
* THOC6 (108523338): THO complex subunit 6 [K13175]
* THOC7 (108531535): THO complex subunit 7 [K13176]
* SEC13 (108512292): protein SEC13 homolog isoform X1 [K14004]
* 108544555: protein transport protein SEC13 [K14004]
* 108520077: nuclear RNA export factor 2-like [K14284]
* NXF1 (108533563): nuclear RNA export factor 1 [K14284]
* 108540254: LOW QUALITY PROTEIN: nuclear RNA export factor 2-like [K14284]
* NXF3 (108545015): nuclear RNA export factor 3 [K14284]
* NXT1 (108520665): NTF2-related export protein 1 [K14285]
* XPOT (108530001): exportin-T [K14288]
* XPO5 (108533457): exportin-5 [K14289]
* XPO1 (108513332): LOW QUALITY PROTEIN: exportin-1 [K14290]
* PHAX (108537705): phosphorylated adapter RNA export protein [K14291]
* KPNB1 (108533941): importin subunit beta-1 [K14293]
* PYM1 (108516048): partner of Y14 and mago [K14294]
* NUP50 (108514513): nuclear pore complex protein Nup50 isoform X1 [K14295]
* NUP153 (108531023): LOW QUALITY PROTEIN: nuclear pore complex protein Nup153 [K14296]
* NUP98 (108543753): nuclear pore complex protein Nup98-Nup96 isoform X1 [K14297]
* RAE1 (108515321): mRNA export factor isoform X1 [K14298]
* SEH1L (108533092): nucleoporin SEH1 [K14299]
* NUP133 (108537831): LOW QUALITY PROTEIN: nuclear pore complex protein Nup133 [K14300]
* NUP107 (108532252): nuclear pore complex protein Nup107 isoform X1 [K14301]
* NUP37 (108543132): nucleoporin Nup37 isoform X1 [K14302]
* NUP160 (108524678): nuclear pore complex protein Nup160 isoform X1 [K14303]
* NUP85 (108537424): nuclear pore complex protein Nup85 isoform X1 [K14304]
* 108514088: nucleoporin Nup43-like [K14305]
* NUP43 (108536665): nucleoporin Nup43 [K14305]
* NUP62 (108535812): nuclear pore glycoprotein p62 isoform X1 [K14306]
* NUP58 (108515453): nucleoporin p58/p45 isoform X1 [K14307]
* NUP54 (108532488): nucleoporin p54 isoform X1 [K14308]
* NUP93 (108533862): nuclear pore complex protein Nup93 isoform X1 [K14309]
* NUP205 (108539208): nuclear pore complex protein Nup205 isoform X1 [K14310]
* NUP188 (108512824): nucleoporin NUP188 homolog [K14311]
* NUP155 (108515967): nuclear pore complex protein Nup155 [K14312]
* NUP35 (108526639): nucleoporin NUP53 isoform X1 [K14313]
* 108517660: LOW QUALITY PROTEIN: nuclear pore membrane glycoprotein 210-like [K14314]
* NUP210L (108518827): nuclear pore membrane glycoprotein 210-like [K14314]
* NUP210 (108524785): LOW QUALITY PROTEIN: nuclear pore membrane glycoprotein 210-like [K14314]
* NDC1 (108531214): nucleoporin NDC1 isoform X1 [K14315]
* POM121C (108518936): nuclear envelope pore membrane protein POM 121C isoform X1 [K14316]
* POM121L2 (108520549): POM121-like protein 2 [K14316]
* NUP214 (108513925): nuclear pore complex protein Nup214 [K14317]
* NUP88 (108514343): nuclear pore complex protein Nup88 isoform X1 [K14318]
* RANGAP1 (108528470): Ran GTPase-activating protein 1 [K14319]
* AAAS (108521604): aladin [K14320]
* NUP42 (108533105): nucleoporin-like protein 2 [K14321]
* CASC3 (108527800): protein CASC3 [K14323]
* SAP18 (108519877): histone deacetylase complex subunit SAP18 [K14324]
* RNPS1 (108519375): RNA-binding protein with serine-rich domain 1 [K14325]
* UPF2 (108538537): regulator of nonsense transcripts 2 [K14327]
* UPF3B (108522542): regulator of nonsense transcripts 3 [K14328]
* UPF3A (108523707): regulator of nonsense transcripts 3 [K14328]
* KPNA5 (108517484): LOW QUALITY PROTEIN: importin subunit alpha-6 [K15042]
* KPNA6 (108518585): importin subunit alpha-7 isoform X1 [K15042]
* KPNA2 (108517729): importin subunit alpha-1 [K15043]
* KPNA7 (108523642): importin subunit alpha-8 [K15043]
* TNPO3 (108544863): transportin-3 isoform X1 [K15436]
* CSE1L (108522522): exportin-2 [K18423]
* XPO7 (108521328): exportin-7 [K18460]
* 108527439: ATP-dependent RNA helicase DDX19A [K18655; EC 5.6.2.7]
* 108527440: ATP-dependent RNA helicase DDX19B-like isoform X1 [K18655; EC 5.6.2.7]
* GLE1 (108512802): nucleoporin GLE1 isoform X1 [K18723]
* TNPO2 (108539606): transportin-2 [K18727]
* TNPO1 (108541159): transportin-1 [K18752]
* IPO8 (108514918): importin-8 [K18755]
* IPO4 (108540919): importin-4 [K20221]
* IPO5 (108522072): importin-5 [K20222]
* IPO7 (108541778): importin-7 [K20223]
* IPO9 (108545054): importin-9 [K20224]
* TMEM33 (108516974): transmembrane protein 33 [K20724]
* KPNA4 (108514242): importin subunit alpha-4/3 [K23583]
* KPNA3 (108530726): importin subunit alpha-4/3 [K23583]
* KPNA1 (108519291): importin subunit alpha-5 [K23940]
* AHCTF1 (108531925): protein ELYS [K25129]
* IPO11 (108514441): importin-11 [K25201]
* XPO4 (108519887): exportin-4 [K25203]
* XPO6 (108513020): exportin-6 [K25204]
